A KEGG organism pathway
Organism: Plesiomonas shigelloides (Prokaryotes > Bacteria > Enterobacteria > Plesiomonas)
Genes are placed on KEGG's reference pathway by orthology. The organism may not use every step.
Only part of this genome's gene assignments is listed here.

[Reactions]
- Propenoyl-CoA <=> 3-Hydroxypropionyl-CoA. 3-Hydroxypropionyl-CoA <=> Propenoyl-CoA + H2O (R03045, EC 4.2.1.17). Catalysed by 3-hydroxyacyl-CoA dehydrogenase / enoyl-CoA hydratase / 3-hydroxybutyryl-CoA epimerase: fadJ (SAMEA2665130_0902); 3-hydroxyacyl-CoA dehydrogenase / enoyl-CoA hydratase / 3-hydroxybutyryl-CoA epimerase / enoyl-CoA isomerase: fadB (SAMEA2665130_3048).
- 3-Oxopropanoate => Acetyl-CoA. 3-Oxopropanoate + CoA + NAD+ <=> Acetyl-CoA + CO2 + NADH + H+ (R00705, EC 1.2.1.18, 1.2.1.27). Catalysed by malonate-semialdehyde dehydrogenase (acetylating) / methylmalonate-semialdehyde dehydrogenase: mmsA (SAMEA2665130_0882).
- 3-Oxopropanoate => Acetyl-CoA. 3-Oxopropanoate + CoA + NADP+ <=> Acetyl-CoA + CO2 + NADPH + H+ (R00706, EC 1.2.1.18). Catalysed by malonate-semialdehyde dehydrogenase (acetylating) / methylmalonate-semialdehyde dehydrogenase: mmsA.
- beta-Alanine => Pantothenate. ATP + (R)-Pantoate + beta-Alanine <=> AMP + Diphosphate + Pantothenate (R02473, EC 6.3.2.1). Catalysed by pantoate--beta-alanine ligase: panC (SAMEA2665130_0437).
- L-Aspartate => beta-Alanine. L-Aspartate <=> beta-Alanine + CO2 (R00489, EC 4.1.1.11). Catalysed by aspartate 1-decarboxylase: panD (SAMEA2665130_0436).

The pathway described above: beta-Alanine metabolism - Plesiomonas shigelloides
KEGG pathway pshi00410
Class: Metabolism > Metabolism of other amino acids
